Protein modification > phosphorylation > protein kinase (BUB)
Physcomitrium patens, MapMan bin assignment (MapMan store resource 542)

Identifier: 18.4.8
Parent bin: Protein modification > phosphorylation

Genes assigned to this bin (1):
- pp3c20_12130v3.1
